L-threonine degradation via oxydo-reductase pathway in Reichenbachiella agariperforans

Class: Amino-acid degradation. Proteins placed by automatic annotation (unreviewed entries).

Sub-pathway: glycine from L-threonine
Step 2 of 2: glycine C-acetyltransferase (EC 2.3.1.29). Genes: kbl (SAMN04488028_102270, A0A1M6NID1)
  glycine + acetyl-CoA = (2S)-2-amino-3-oxobutanoate + CoA [RHEA:20736]
